DTTP biosynthesis in Puniceibacterium sediminis

Class: Pyrimidine metabolism. Proteins placed by automatic annotation (unreviewed entries).

Member: thymidylate synthase (FAD) (EC 2.1.1.148). Genes: thyX (SAMN06265370_11965, A0A238YSX5)
  dUMP + (6R)-5,10-methylene-5,6,7,8-tetrahydrofolate + NADPH + H(+) = dTMP + (6S)-5,6,7,8-tetrahydrofolate + NADP(+) [RHEA:29043]
